Organism: Propionispira arboris. Proteins placed by automatic annotation (unreviewed entries).

Sub-pathway: UMP from uracil
Step 1 of 1: uracil phosphoribosyltransferase (EC 2.4.2.9). Genes: upp (SAMN05660742_10175, A0A1H6TN79)
  UMP + diphosphate = 5-phospho-alpha-D-ribose 1-diphosphate + uracil [RHEA:13017]

Pathway: UMP biosynthesis via salvage pathway (pyrimidine metabolism) in Propionispira arboris.
